MapMan bin: Cytoskeleton organisation > microtubular network > Kinesin microtubule-based motor protein activities > motor protein (Kinesin-8)
Species: Acer truncatum
Database: MapMan bin assignment (PLAZA 5.0)
Identifier: 20.1.3.7
Parent bin: Cytoskeleton organisation > microtubular network > Kinesin microtubule-based motor protein activities

Genes assigned to this bin (3):
- Atru.chr3.1121
- Atru.chr3.1130
- Atru.chr9.719
